# Protein homeostasis > ubiquitin-proteasome system > 26S proteasome > 19S regulatory particle > ATPase components > regulatory component RPT5

Organism: Brassica oleracea
Source: MapMan bin assignment (PLAZA 5.0)

Genes assigned to this bin (3):
- BolC1t05691H
- BolC3t16438H
- BolC5t34828H

Identifier: 19.2.5.2.1.5
Parent bin: Protein homeostasis > ubiquitin-proteasome system > 26S proteasome > 19S regulatory particle > ATPase components
